Asparagine biosynthesis in Youhaiella tibetensis fig4

Genome GCF_008000755.1 (Alphaproteobacteria); 1 of 2 orthologous groups present.

- AsnB, Asparagine synthetase B (glutamine-hydrolyzing) (COG0367; EC 6.3.5.4): FNA67_RS00365 (WP_049707203.1, 649 aa), FNA67_RS00385 (WP_147654677.1, 633 aa)
  L-aspartate + L-glutamine + ATP + H2O = L-asparagine + L-glutamate + AMP + diphosphate + H(+)
Not found in this genome: AsnA (COG2502)
